# Vang04g06720 targets

Organism: Vigna angularis
Source: PlantRegMap
Method: promoter motif matches that lie in conserved elements or pass the FunTFBS conservation filter

Targets with a functional binding site (FunTFBS) (424):
Vang0004ss00930, Vang0005s00340, Vang0010ss01660, Vang0010ss01940, Vang0010ss02090, Vang0010ss03040, Vang0010ss03120, Vang0013ss00410, Vang0017s00170, Vang0021ss00200, Vang0021ss00510, Vang0021ss00540, Vang0021ss00670, Vang0021ss00900, Vang0021ss00960, Vang0021ss01140, Vang0021ss01360, Vang0021ss01440, Vang0021ss02140, Vang0021ss02550, Vang0022ss00360, Vang0022ss00560, Vang0022ss00660, Vang0022ss02790, Vang0022ss02960,
Vang0022ss03680, Vang0022ss04780, Vang0026ss00510, Vang0027ss00150, Vang0032ss00790, Vang0032ss02130, Vang0033ss00830, Vang0033ss01070, Vang0038s00350, Vang0039ss00630, Vang0041s00410, Vang0041ss00650, Vang0045ss00510, Vang0045ss00820, Vang0045ss01140, Vang0051s00210, Vang0057s00410, Vang0057s00430, Vang0057s00450, Vang0057ss00220, Vang0057ss00340, Vang0057ss00900, Vang0057ss01190, Vang0057ss01990, Vang0058ss00140,
Vang0058ss00220, Vang0062ss00210, Vang0062ss00720, Vang0063ss00400, Vang0063ss00490, Vang0064ss00730, Vang0065ss00050, Vang0069ss00390, Vang0069ss00700, Vang0069ss01170, Vang0069ss01200, Vang0069ss01680, Vang0070s00070, Vang0070s00170, Vang0071ss00860, Vang0082s00310, Vang0084s00350, Vang0087s00190, Vang0090s00210, Vang0109s00030, Vang0112s00100, Vang0112s00130, Vang0114s00150, Vang0114s00350, Vang0121s00280,
Vang0121s00430, Vang0121s00450, Vang0134s00070, Vang0134s00570, Vang0145s00630, Vang0159s00650, Vang0164s00230, Vang0172s00120, Vang0172s00260, Vang0172s00530, Vang0174s00260, Vang0174s00410, Vang0175s00080, Vang0190s00300, Vang0197s00160, Vang0198s00140, Vang01g00490, Vang01g00740, Vang01g00960, Vang01g01620, Vang01g03230, Vang01g03860, Vang01g05110, Vang01g05400, Vang01g05510,
Vang01g06290, Vang01g06820, Vang01g07170, Vang01g07920, Vang01g09870, Vang01g10190, Vang01g10200, Vang01g10280, Vang01g10710, Vang01g10950, Vang01g13860, Vang01g13980, Vang01g15710, Vang01g15900, Vang01g16550, Vang01g16560, Vang01g16620, Vang01g16980, Vang01g17480, Vang01g17630, Vang01g18600, Vang01g18800, Vang0200s00200, Vang0204s00360, Vang0216s00420,
Vang0216s00450, Vang0217s00220, Vang0221s00380, Vang0228s00310, Vang0236s00360, Vang0238s00030, Vang0254s00100, Vang0256s00170, Vang0259s00170, Vang0273s00030, Vang0286s00030, Vang0291s00090, Vang0291s00150, Vang02g00420, Vang02g02500, Vang02g02800, Vang02g02820, Vang02g03090, Vang02g03250, Vang02g03290, Vang02g03440, Vang02g05050, Vang02g06840, Vang02g06860, Vang02g07000,
Vang02g07830, Vang02g08020, Vang02g09000, Vang02g09350, Vang02g09520, Vang02g10760, Vang02g12630, Vang02g12700, Vang02g13240, Vang02g14960, Vang02g15050, Vang02g15220, Vang0300s00050, Vang0304s00220, Vang0308s00040, Vang0308s00190, Vang0313s00090, Vang0319s00050, Vang0326s00020, Vang0332s00040, Vang0336s00050, Vang0346s00080, Vang0349s00070, Vang0394s00070, Vang03g01170,
Vang03g01520, Vang03g01620, Vang03g01820, Vang03g02250, Vang03g02920, Vang03g03440, Vang03g03780, Vang03g04180, Vang03g04420, Vang03g05590, Vang03g06780, Vang03g07980, Vang03g09040, Vang03g10710, Vang03g12520, Vang03g12790, Vang03g14040, Vang03g14190, Vang03g14810, Vang03g16090, Vang03g16670, Vang0408s00160, Vang0461s00080, Vang0471s00100, Vang0488s00010,
Vang04g00480, Vang04g00920, Vang04g00940, Vang04g01140, Vang04g01910, Vang04g02020, Vang04g02400, Vang04g02620, Vang04g04050, Vang04g04140, Vang04g04180, Vang04g04250, Vang04g04650, Vang04g04830, Vang04g05460, Vang04g06600, Vang04g06900, Vang04g07340, Vang04g07700, Vang04g07900, Vang04g08120, Vang04g08600, Vang04g08900, Vang04g10430, Vang04g11530,
Vang04g13430, Vang04g13830, Vang04g13890, Vang04g13950, Vang04g14210, Vang04g14560, Vang04g14570, Vang04g14940, Vang04g15660, Vang04g17850, Vang0522s00040, Vang0524s00010, Vang0560s00020, Vang0577s00100, Vang05g00060, Vang05g00070, Vang05g00120, Vang05g00390, Vang05g00580, Vang05g01000, Vang05g01960, Vang05g03320, Vang05g03550, Vang05g03680, Vang05g04510,
Vang05g05120, Vang05g05240, Vang05g05300, Vang05g06670, Vang05g06890, Vang05g07130, Vang05g07300, Vang05g08490, Vang05g10090, Vang05g10420, Vang0625s00040, Vang0653s00070, Vang0661s00070, Vang0692s00010, Vang06g00210, Vang06g01660, Vang06g03440, Vang06g03560, Vang06g05170, Vang06g06520, Vang06g07280, Vang06g07380, Vang06g07410, Vang06g07520, Vang06g07560,
Vang06g07600, Vang06g08450, Vang06g08560, Vang06g08650, Vang06g09310, Vang06g09620, Vang06g10120, Vang06g10340, Vang06g11020, Vang06g11260, Vang06g11470, Vang06g11680, Vang06g11690, Vang06g11800, Vang06g12090, Vang06g12130, Vang06g12370, Vang06g12400, Vang06g12510, Vang06g14370, Vang06g14990, Vang06g15080, Vang06g15240, Vang06g15520, Vang06g15800,
Vang06g15940, Vang06g16090, Vang06g17160, Vang06g17490, Vang06g18200, Vang06g19160, Vang06g19700, Vang06g19740, Vang06g19790, Vang06g20010, Vang06g20930, Vang06g21030, Vang06g21090, Vang06g21480, Vang06g21540, Vang06g21570, Vang06g21910, Vang06g22350, Vang06g22950, Vang06g23130, Vang06g23650, Vang06g23810, Vang06g24000, Vang06g24390, Vang06g25020,
Vang06g25100, Vang06g25440, Vang06g25610, Vang0795s00040, Vang07g01180, Vang07g01600, Vang07g01620, Vang07g02280, Vang07g03030, Vang07g03610, Vang07g04510, Vang07g04910, Vang07g05150, Vang07g05280, Vang07g05800, Vang07g07620, Vang07g07910, Vang07g08220, Vang0800s00010, Vang0875s00010, Vang08g02050, Vang08g02320, Vang08g03810, Vang08g03920, Vang08g04480,
Vang08g04710, Vang08g05380, Vang08g05690, Vang08g05780, Vang08g06230, Vang08g06560, Vang0924s00010, Vang0927s00030, Vang0942s00010, Vang0949s00030, Vang09g00210, Vang09g00410, Vang09g01200, Vang09g02020, Vang09g03350, Vang09g03360, Vang09g03630, Vang09g04430, Vang09g05410, Vang09g05450, Vang09g06550, Vang09g06970, Vang09g08790, Vang1004s00030, Vang10g00930,
Vang10g01000, Vang10g01180, Vang10g01190, Vang10g01850, Vang10g02110, Vang10g02180, Vang10g02770, Vang10g03480, Vang10g03510, Vang10g03980, Vang10g04410, Vang10g04760, Vang10g04950, Vang10g05900, Vang10g06510, Vang11g00380, Vang11g01450, Vang11g01520, Vang11g01950, Vang11g02120, Vang11g03900, Vang11g04090, Vang11g04770, Vang11g05240, Vang11g05420,
Vang11g07430, Vang11g08860, Vang11g09210, Vang11g10410, Vang11g10540, Vang11g11080, Vang11g11160, Vang11g11230, Vang11g11800, Vang11g12260, Vang11g12420, Vang11g13280, Vang11g14860, Vang11g15510, Vang11g15840, Vang11g16350, Vang11g16940, Vang11g17010, Vang11g18010, Vang11g18130, Vang11g18540, Vang11g18990, Vang1236s00010, Vang1330s00010

Targets with a motif in a conserved element (1215):
Vang0002ss00290, Vang0002ss00310, Vang0002ss00320, Vang0002ss00410, Vang0002ss00850, Vang0002ss00940, Vang0002ss00980, Vang0002ss01240, Vang0002ss01560, Vang0002ss01950, Vang0002ss01990, Vang0002ss02210, Vang0004ss00180, Vang0004ss00810, Vang0005s00190, Vang0005s00360, Vang0005s00920, Vang0005s01540, Vang0005s01620, Vang0005s01770, Vang0005s01910, Vang0005s01920, Vang0010ss00090, Vang0010ss00150, Vang0010ss00160,
Vang0010ss00310, Vang0010ss00510, Vang0010ss00700, Vang0010ss00890, Vang0010ss01000, Vang0010ss01180, Vang0010ss01450, Vang0010ss01510, Vang0010ss01670, Vang0010ss01810, Vang0010ss01840, Vang0010ss02100, Vang0010ss02660, Vang0010ss02740, Vang0011ss00110, Vang0011ss00120, Vang0013ss00050, Vang0013ss00100, Vang0013ss00290, Vang0013ss00680, Vang0013ss00980, Vang0013ss01030, Vang0016ss00410, Vang0017s00020, Vang0017s00070,
Vang0017s00100, Vang0017s00590, Vang0017s00890, Vang0017s01070, Vang0017s01100, Vang0021ss00060, Vang0021ss00430, Vang0021ss00890, Vang0021ss01130, Vang0021ss01490, Vang0021ss01810, Vang0021ss01850, Vang0021ss02100, Vang0021ss02150, Vang0021ss02690, Vang0022ss01230, Vang0022ss01260, Vang0022ss02200, Vang0022ss02370, Vang0022ss02480, Vang0022ss02610, Vang0022ss02730, Vang0022ss02740, Vang0022ss03120, Vang0022ss03140,
Vang0022ss04590, Vang0022ss04630, Vang0026ss00040, Vang0026ss00070, Vang0026ss00150, Vang0026ss00200, Vang0026ss00310, Vang0026ss00340, Vang0026ss00710, Vang0026ss00750, Vang0027ss00610, Vang0027ss00760, Vang0029ss00200, Vang0029ss00720, Vang0029ss00760, Vang0030ss00090, Vang0032ss00190, Vang0032ss00460, Vang0032ss01060, Vang0032ss01180, Vang0032ss01430, Vang0032ss01710, Vang0032ss01760, Vang0032ss01810, Vang0032ss01850,
Vang0032ss01920, Vang0032ss01930, Vang0032ss01970, Vang0032ss02180, Vang0032ss02220, Vang0032ss02280, Vang0032ss02310, Vang0032ss02410, Vang0032ss02430, Vang0032ss02540, Vang0033ss00050, Vang0033ss00140, Vang0033ss01300, Vang0033ss01360, Vang0033ss01490, Vang0033ss01660, Vang0038s00590, Vang0038s00600, Vang0039ss00330, Vang0039ss00390, Vang0039ss00890, Vang0039ss01290, Vang0039ss01490, Vang0039ss01660, Vang0041s00280,
Vang0041s00350, Vang0041ss00190, Vang0041ss00290, Vang0041ss00380, Vang0041ss00430, Vang0041ss00550, Vang0041ss00640, Vang0045ss00210, Vang0045ss00480, Vang0045ss00500, Vang0045ss00630, Vang0045ss00750, Vang0045ss00800, Vang0045ss00830, Vang0045ss00870, Vang0045ss01200, Vang0045ss01350, Vang0051s00010, Vang0051s00050, Vang0051s00200, Vang0051s00500, Vang0052ss00220, Vang0057s00060, Vang0057s00240, Vang0057ss00670,
Vang0057ss00760, Vang0057ss01110, Vang0057ss01570, Vang0057ss01800, Vang0057ss01980, Vang0057ss02330, Vang0058ss00110, Vang0058ss00490, Vang0058ss00700, Vang0062ss00130, Vang0062ss00170, Vang0062ss00230, Vang0062ss00350, Vang0062ss00460, Vang0062ss00660, Vang0062ss00680, Vang0063ss00110, Vang0063ss00250, Vang0063ss00300, Vang0063ss00370, Vang0063ss00420, Vang0063ss00740, Vang0063ss00950, Vang0064ss00090, Vang0064ss00540,
Vang0065s00150, Vang0065s00590, Vang0065ss00080, Vang0065ss00140, Vang0065ss00290, Vang0066ss00130, Vang0066ss00150, Vang0066ss00180, Vang0069ss00190, Vang0069ss00420, Vang0069ss00440, Vang0069ss00470, Vang0069ss00500, Vang0069ss00600, Vang0069ss00670, Vang0069ss00750, Vang0069ss00900, Vang0069ss01240, Vang0069ss01260, Vang0069ss01390, Vang0069ss01450, Vang0069ss01490, Vang0069ss01790, Vang0069ss02020, Vang0069ss02060,
Vang0070s00050, Vang0070s00080, Vang0070s00100, Vang0070s00490, Vang0071ss00050, Vang0071ss00160, Vang0071ss00200, Vang0071ss00330, Vang0071ss00430, Vang0071ss00450, Vang0071ss00460, Vang0071ss00560, Vang0071ss00610, Vang0071ss00640, Vang0071ss00650, Vang0071ss00960, Vang0071ss01040, Vang0082s00150, Vang0082s00240, Vang0082s00530, Vang0082s00540, Vang0082s00620, Vang0084s00110, Vang0087s00080, Vang0087s00200,
Vang0087s00250, Vang0087s00290, Vang0090s00130, Vang0090s00530, Vang0090s00540, Vang0103s00090, Vang0103s00200, Vang0103s00390, Vang0109s00170, Vang0109s00590, Vang0110s00020, Vang0110s00200, Vang0110s00270, Vang0110s00300, Vang0112s00300, Vang0121s00080, Vang0121s00140, Vang0121s00320, Vang0121s00460, Vang0121s00720, Vang0121s00760, Vang0126s00010, Vang0134s00090, Vang0134s00110, Vang0134s00290,
Vang0134s00520, Vang0143s00310, Vang0145s00020, Vang0145s00130, Vang0145s00350, Vang0145s00490, Vang0145s00570, Vang0145s00690, Vang0145s00730, Vang0145s00760, Vang0148s00160, Vang0148s00170, Vang0149s00180, Vang0156s00190, Vang0156s00440, Vang0159s00270, Vang0162s00010, Vang0162s00140, Vang0164s00110, Vang0164s00320, Vang0164s00360, Vang0164s00420, Vang0172s00040, Vang0172s00390, Vang0172s00520,
Vang0173s00140, Vang0173s00200, Vang0173s00220, Vang0174s00030, Vang0174s00120, Vang0174s00190, Vang0174s00320, Vang0175s00050, Vang0176s00280, Vang0176s00310, Vang0176s00350, Vang0179s00020, Vang0182s00390, Vang0182s00400, Vang0182s00610, Vang0182s00680, Vang0190s00200, Vang0190s00220, Vang0197s00150, Vang0198s00080, Vang0198s00260, Vang01g00540, Vang01g00640, Vang01g01100, Vang01g01340,
Vang01g01380, Vang01g01670, Vang01g01860, Vang01g02330, Vang01g02380, Vang01g02980, Vang01g03270, Vang01g05380, Vang01g05720, Vang01g05810, Vang01g05940, Vang01g05970, Vang01g05980, Vang01g06180, Vang01g06310, Vang01g06320, Vang01g07310, Vang01g07810, Vang01g08300, Vang01g08350, Vang01g08650, Vang01g08660, Vang01g08730, Vang01g08940, Vang01g09240,
Vang01g09350, Vang01g09360, Vang01g10810, Vang01g11390, Vang01g11880, Vang01g12050, Vang01g12160, Vang01g12190, Vang01g12770, Vang01g12880, Vang01g13410, Vang01g14690, Vang01g14800, Vang01g15670, Vang01g15760, Vang01g16010, Vang01g16270, Vang01g17140, Vang01g17460, Vang01g18110, Vang01g18280, Vang01g18310, Vang01g18390, Vang01g18410, Vang01g18830,
Vang01g18960, Vang01g19010, Vang0200s00320, Vang0203s00140, Vang0203s00300, Vang0204s00030, Vang0204s00210, Vang0204s00380, Vang0205s00060, Vang0206s00010, Vang0206s00350, Vang0216s00010, Vang0216s00330, Vang0221s00250, Vang0228s00220, Vang0228s00300, Vang0229s00040, Vang0229s00360, Vang0236s00340, Vang0238s00100, Vang0238s00120, Vang0238s00280, Vang0248s00170, Vang0250s00260, Vang0259s00030,
Vang0260s00220, Vang0260s00250, Vang0260s00270, Vang0268s00170, Vang0268s00240, Vang0268s00410, Vang0268s00430, Vang0273s00040, Vang0273s00080, Vang0278s00130, Vang0291s00180, Vang0293s00110, Vang0293s00170, Vang0295s00050, Vang02g00070, Vang02g00220, Vang02g00290, Vang02g00300, Vang02g00360, Vang02g00920, Vang02g01050, Vang02g01100, Vang02g01130, Vang02g01380, Vang02g01430,
Vang02g01580, Vang02g01700, Vang02g02000, Vang02g02060, Vang02g02460, Vang02g02860, Vang02g02870, Vang02g03210, Vang02g03590, Vang02g03660, Vang02g03690, Vang02g03730, Vang02g03870, Vang02g04110, Vang02g04470, Vang02g04530, Vang02g04870, Vang02g04890, Vang02g04930, Vang02g05030, Vang02g05070, Vang02g05120, Vang02g05370, Vang02g05410, Vang02g05650,
Vang02g05850, Vang02g06420, Vang02g06670, Vang02g06850, Vang02g08040, Vang02g08190, Vang02g08220, Vang02g08460, Vang02g08580, Vang02g08950, Vang02g09160, Vang02g09420, Vang02g09660, Vang02g10190, Vang02g10540, Vang02g10580, Vang02g12920, Vang02g13500, Vang02g13630, Vang02g13740, Vang02g13750, Vang02g13780, Vang02g14230, Vang02g14460, Vang02g14910,
Vang02g15390, Vang02g15440, Vang02g15650, Vang0300s00020, Vang0300s00160, Vang0304s00120, Vang0304s00200, Vang0309s00030, Vang0309s00050, Vang0318s00070, Vang0322s00110, Vang0326s00070, Vang0326s00100, Vang0326s00170, Vang0333s00090, Vang0345s00110, Vang0364s00080, Vang0370s00070, Vang0374s00160, Vang0376s00150, Vang0376s00190, Vang0378s00150, Vang0380s00090, Vang0387s00070, Vang0387s00210,
Vang0397s00020, Vang0397s00050, Vang03g00020, Vang03g00040, Vang03g00060, Vang03g00240, Vang03g00300, Vang03g00400, Vang03g00530, Vang03g00660, Vang03g00680, Vang03g01060, Vang03g01160, Vang03g01640, Vang03g01790, Vang03g01850, Vang03g01990, Vang03g02080, Vang03g02160, Vang03g02310, Vang03g02400, Vang03g02890, Vang03g02910, Vang03g03010, Vang03g03130,
Vang03g03220, Vang03g03520, Vang03g03670, Vang03g03680, Vang03g03750, Vang03g03900, Vang03g04310, Vang03g04950, Vang03g05010, Vang03g05140, Vang03g05300, Vang03g05320, Vang03g05580, Vang03g05670, Vang03g05710, Vang03g06200, Vang03g06300, Vang03g06390, Vang03g06400, Vang03g06580, Vang03g06640, Vang03g06770, Vang03g06800, Vang03g06820, Vang03g06850,
Vang03g07250, Vang03g07260, Vang03g07370, Vang03g07520, Vang03g08650, Vang03g08680, Vang03g08850, Vang03g09240, Vang03g09540, Vang03g09640, Vang03g09660, Vang03g09700, Vang03g09780, Vang03g09850, Vang03g09910, Vang03g10300, Vang03g10340, Vang03g10430, Vang03g10570, Vang03g10990, Vang03g11160, Vang03g11280, Vang03g11330, Vang03g11450, Vang03g11530,
Vang03g11800, Vang03g11980, Vang03g12070, Vang03g12170, Vang03g12560, Vang03g12920, Vang03g12960, Vang03g13060, Vang03g13460, Vang03g14450, Vang03g15060, Vang03g15490, Vang03g15700, Vang03g16330, Vang03g16430, Vang03g16440, Vang03g16590, Vang03g17670, Vang03g17840, Vang03g18040, Vang0408s00140, Vang0419s00150, Vang0438s00010, Vang0439s00070, Vang0441s00150,
Vang0444s00120, Vang0449s00030, Vang0450s00010, Vang0453s00120, Vang0460s00080, Vang0463s00070, Vang0471s00130, Vang0472s00070, Vang0481s00070, Vang0483s00070, Vang0492s00010, Vang04g00020, Vang04g00210, Vang04g00230, Vang04g00290, Vang04g00330, Vang04g00350, Vang04g00560, Vang04g00580, Vang04g00820, Vang04g01090, Vang04g01330, Vang04g01420, Vang04g01470, Vang04g01620,
Vang04g01650, Vang04g01740, Vang04g01850, Vang04g01930, Vang04g01970, Vang04g02040, Vang04g02340, Vang04g02420, Vang04g02820, Vang04g02860, Vang04g03020, Vang04g03040, Vang04g03170, Vang04g03460, Vang04g03880, Vang04g03950, Vang04g04190, Vang04g04380, Vang04g04870, Vang04g04990, Vang04g05010, Vang04g05300, Vang04g05430, Vang04g05620, Vang04g05640,
Vang04g05780, Vang04g05960, Vang04g06050, Vang04g06060, Vang04g06170, Vang04g06190, Vang04g06340, Vang04g06430, Vang04g06860, Vang04g06870, Vang04g06890, Vang04g06990, Vang04g07120, Vang04g07360, Vang04g08280, Vang04g08830, Vang04g09300, Vang04g10270, Vang04g10310, Vang04g10530, Vang04g10890, Vang04g10950, Vang04g11580, Vang04g11980, Vang04g12150,
Vang04g12710, Vang04g12720, Vang04g12810, Vang04g12920, Vang04g12930, Vang04g12960, Vang04g13180, Vang04g13520, Vang04g13550, Vang04g13580, Vang04g13760, Vang04g13820, Vang04g13910, Vang04g13920, Vang04g14010, Vang04g14110, Vang04g14170, Vang04g14360, Vang04g14510, Vang04g14530, Vang04g14800, Vang04g14880, Vang04g15170, Vang04g15190, Vang04g15680,
Vang04g15840, Vang04g15920, Vang04g15970, Vang04g16040, Vang04g16440, Vang04g16720, Vang04g16850, Vang04g16950, Vang04g17200, Vang04g17220, Vang04g17580, Vang04g17870, Vang0505s00110, Vang0535s00030, Vang0537s00020, Vang0537s00040, Vang0537s00070, Vang0543s00110, Vang0548s00060, Vang0552s00020, Vang0562s00070, Vang0571s00040, Vang0571s00050, Vang0575s00010, Vang0581s00060,
Vang0588s00030, Vang0595s00040, Vang0597s00040, Vang05g00240, Vang05g00950, Vang05g00970, Vang05g01230, Vang05g01320, Vang05g01410, Vang05g01460, Vang05g02180, Vang05g02390, Vang05g02490, Vang05g02640, Vang05g02740, Vang05g02750, Vang05g02860, Vang05g03060, Vang05g03520, Vang05g03810, Vang05g03900, Vang05g04610, Vang05g04660, Vang05g04740, Vang05g04770,
Vang05g05280, Vang05g05410, Vang05g05480, Vang05g05520, Vang05g05570, Vang05g05650, Vang05g05690, Vang05g05850, Vang05g06050, Vang05g06180, Vang05g06220, Vang05g06260, Vang05g06280, Vang05g06460, Vang05g06550, Vang05g06590, Vang05g06600, Vang05g06830, Vang05g06950, Vang05g07030, Vang05g07190, Vang05g07340, Vang05g07380, Vang05g07420, Vang05g07810,
Vang05g08030, Vang05g08260, Vang05g08290, Vang05g08320, Vang05g08370, Vang05g08380, Vang05g08500, Vang05g08660, Vang05g08740, Vang05g08950, Vang05g08960, Vang05g09060, Vang05g09240, Vang05g09620, Vang05g09990, Vang05g10220, Vang05g10380, Vang0603s00050, Vang0610s00010, Vang0610s00030, Vang0613s00050, Vang0615s00090, Vang0623s00080, Vang0626s00080, Vang0626s00090,
Vang0640s00030, Vang0652s00030, Vang0669s00040, Vang0678s00050, Vang0684s00010, Vang0684s00050, Vang0692s00050, Vang0697s00020, Vang06g00440, Vang06g00520, Vang06g00630, Vang06g00700, Vang06g00780, Vang06g00810, Vang06g00890, Vang06g00920, Vang06g01230, Vang06g01270, Vang06g01380, Vang06g01410, Vang06g01920, Vang06g01990, Vang06g02170, Vang06g02200, Vang06g02240,
Vang06g02250, Vang06g02480, Vang06g02870, Vang06g03110, Vang06g03380, Vang06g03400, Vang06g03450, Vang06g03680, Vang06g03710, Vang06g03980, Vang06g04410, Vang06g04440, Vang06g04470, Vang06g04690, Vang06g04830, Vang06g05060, Vang06g05240, Vang06g05320, Vang06g05330, Vang06g05340, Vang06g05460, Vang06g05470, Vang06g05520, Vang06g05550, Vang06g06130,
Vang06g06210, Vang06g06680, Vang06g06740, Vang06g06810, Vang06g06890, Vang06g06900, Vang06g06950, Vang06g07090, Vang06g07150, Vang06g07210, Vang06g07230, Vang06g07290, Vang06g07430, Vang06g07460, Vang06g07490, Vang06g07590, Vang06g07850, Vang06g07870, Vang06g07920, Vang06g07930, Vang06g08050, Vang06g08060, Vang06g08110, Vang06g08170, Vang06g08530,
Vang06g08770, Vang06g08820, Vang06g08860, Vang06g08920, Vang06g09160, Vang06g09270, Vang06g09370, Vang06g09390, Vang06g09550, Vang06g09560, Vang06g09600, Vang06g09840, Vang06g09900, Vang06g10070, Vang06g10190, Vang06g10270, Vang06g10290, Vang06g10620, Vang06g10650, Vang06g10700, Vang06g10820, Vang06g10880, Vang06g10890, Vang06g11070, Vang06g11480,
Vang06g11510, Vang06g11600, Vang06g11640, Vang06g11960, Vang06g12100, Vang06g12210, Vang06g12460, Vang06g12850, Vang06g13730, Vang06g13780, Vang06g14140, Vang06g14420, Vang06g14580, Vang06g14730, Vang06g14740, Vang06g14900, Vang06g14940, Vang06g15590, Vang06g16170, Vang06g16450, Vang06g16850, Vang06g16870, Vang06g16950, Vang06g17080, Vang06g17280,
Vang06g17920, Vang06g17980, Vang06g18000, Vang06g18030, Vang06g18090, Vang06g18860, Vang06g18880, Vang06g19020, Vang06g19320, Vang06g19410, Vang06g19610, Vang06g19750, Vang06g20000, Vang06g20410, Vang06g20480, Vang06g20530, Vang06g20580, Vang06g21080, Vang06g21190, Vang06g21740, Vang06g22010, Vang06g22200, Vang06g22230, Vang06g22280, Vang06g22600,
Vang06g23360, Vang06g23700, Vang06g24030, Vang06g24210, Vang06g24360, Vang06g24470, Vang06g24520, Vang06g24720, Vang06g25180, Vang06g25340, Vang06g25850, Vang06g26000, Vang0710s00060, Vang0710s00070, Vang0716s00050, Vang0726s00010, Vang0727s00060, Vang0742s00030, Vang0746s00010, Vang0748s00020, Vang0764s00020, Vang0764s00030, Vang0764s00060, Vang0795s00020, Vang0796s00050,
Vang07g00500, Vang07g00960, Vang07g01270, Vang07g01410, Vang07g01490, Vang07g01810, Vang07g01940, Vang07g02080, Vang07g02660, Vang07g03000, Vang07g03010, Vang07g03040, Vang07g03190, Vang07g03700, Vang07g03900, Vang07g03990, Vang07g04120, Vang07g04130, Vang07g04190, Vang07g04300, Vang07g04400, Vang07g04420, Vang07g05490, Vang07g05580, Vang07g05610,
Vang07g05680, Vang07g06140, Vang07g06370, Vang07g06400, Vang07g06500, Vang07g06990, Vang07g07070, Vang07g07110, Vang07g07200, Vang07g07270, Vang07g07680, Vang07g07890, Vang07g08340, Vang07g08420, Vang0841s00020, Vang0868s00020, Vang0878s00010, Vang0879s00010, Vang0890s00020, Vang08g00010, Vang08g00040, Vang08g00380, Vang08g00460, Vang08g00570, Vang08g00810,
Vang08g00820, Vang08g01100, Vang08g01170, Vang08g01290, Vang08g01720, Vang08g01750, Vang08g02140, Vang08g02520, Vang08g03000, Vang08g03680, Vang08g04650, Vang08g05010, Vang08g05150, Vang08g05510, Vang08g05530, Vang08g05860, Vang08g05970, Vang08g06200, Vang08g06490, Vang08g06770, Vang0900s00020, Vang0907s00030, Vang0908s00010, Vang0912s00020, Vang0923s00010,
Vang0926s00010, Vang0927s00010, Vang0947s00010, Vang0961s00010, Vang0961s00020, Vang0985s00010, Vang09g00770, Vang09g00960, Vang09g00980, Vang09g01420, Vang09g01440, Vang09g01460, Vang09g01780, Vang09g02050, Vang09g02360, Vang09g02440, Vang09g02750, Vang09g03070, Vang09g03190, Vang09g03660, Vang09g03860, Vang09g03940, Vang09g05070, Vang09g05400, Vang09g05840,
Vang09g06000, Vang09g06280, Vang09g06940, Vang09g07730, Vang09g08250, Vang09g08430, Vang09g09060, Vang09g09170, Vang1040s00010, Vang1053s00020, Vang10g00080, Vang10g00160, Vang10g00260, Vang10g00800, Vang10g01470, Vang10g01510, Vang10g01750, Vang10g01920, Vang10g01930, Vang10g01990, Vang10g02230, Vang10g02410, Vang10g02430, Vang10g02560, Vang10g02600,
Vang10g03160, Vang10g03360, Vang10g03470, Vang10g03530, Vang10g03640, Vang10g03830, Vang10g03890, Vang10g04020, Vang10g04420, Vang10g05160, Vang10g05330, Vang10g05460, Vang10g05470, Vang10g05490, Vang10g05650, Vang10g05810, Vang10g05820, Vang10g05870, Vang10g06000, Vang10g06140, Vang10g06150, Vang10g06420, Vang10g06460, Vang10g06610, Vang10g06720,
Vang10g06820, Vang10g06890, Vang1142s00010, Vang1148s00010, Vang11g00020, Vang11g00310, Vang11g01030, Vang11g01050, Vang11g01530, Vang11g01540, Vang11g02230, Vang11g02290, Vang11g02370, Vang11g02540, Vang11g03630, Vang11g03960, Vang11g04050, Vang11g04180, Vang11g04420, Vang11g04550, Vang11g04570, Vang11g04590, Vang11g04740, Vang11g04900, Vang11g05310,
Vang11g05410, Vang11g06000, Vang11g06390, Vang11g06440, Vang11g06560, Vang11g06590, Vang11g06630, Vang11g06640, Vang11g06720, Vang11g07040, Vang11g07060, Vang11g07450, Vang11g07660, Vang11g07900, Vang11g08020, Vang11g08230, Vang11g08290, Vang11g08370, Vang11g08380, Vang11g08680, Vang11g09020, Vang11g09170, Vang11g09370, Vang11g09590, Vang11g09800,
Vang11g09820, Vang11g10290, Vang11g10520, Vang11g10580, Vang11g10670, Vang11g10720, Vang11g10810, Vang11g11140, Vang11g11170, Vang11g11260, Vang11g11410, Vang11g11630, Vang11g11660, Vang11g11890, Vang11g11920, Vang11g11950, Vang11g12010, Vang11g12330, Vang11g12530, Vang11g12690, Vang11g12750, Vang11g12770, Vang11g13070, Vang11g13300, Vang11g13310,
Vang11g13410, Vang11g13500, Vang11g13510, Vang11g13630, Vang11g13640, Vang11g13650, Vang11g13770, Vang11g13900, Vang11g14200, Vang11g14320, Vang11g14620, Vang11g14670, Vang11g14750, Vang11g14920, Vang11g14940, Vang11g14950, Vang11g14990, Vang11g15260, Vang11g15340, Vang11g15500, Vang11g15550, Vang11g15710, Vang11g15720, Vang11g16020, Vang11g16360,
Vang11g16490, Vang11g16620, Vang11g16630, Vang11g16770, Vang11g17370, Vang11g17410, Vang11g17420, Vang11g17480, Vang11g17570, Vang11g17980, Vang11g18600, Vang11g18770, Vang11g18800, Vang11g18980, Vang1348s00010
